Non-phosphorylated Entner-Doudoroff pathway in Oceanicoccus sagamiensis NBRC 107125

Genome GCF_002117105.1 (Gammaproteobacteria); 6 of 11 orthologous groups present.

- Gdh, Glucose 1-dehydrogenase (COG1063; EC 1.1.1.47): BST96_RS01790 (WP_169713864.1, 311 aa), BST96_RS14615 (WP_085759420.1, 341 aa), BST96_RS17215 (WP_085759885.1, 345 aa)
  (1) D-glucose + NADP(+) = D-glucono-1,5-lactone + NADPH + H(+). (2) D-glucose + NAD(+) = D-glucono-1,5-lactone + NADH + H(+)
- Gld, Glucose 1-dehydrogenase (COG2303; EC 1.1.5.9): BST96_RS00195 (WP_157117798.1, 545 aa)
  a quinone + D-glucose = D-glucono-1,5-lactone + a quinol
- Gnl, Gluconolactonase (COG3386; EC 3.1.1.17): BST96_RS03405 (WP_085757344.1, 352 aa), BST96_RS17880 (WP_085760006.1, 353 aa)
  D-glucono-1,5-lactone + H2O = D-gluconate + H(+)
- Gad, Gluconate dehydratase (COG4948; EC 4.2.1.39): BST96_RS06450 (WP_085757905.1, 369 aa), BST96_RS14715 (WP_085759436.1, 332 aa)
  D-gluconate = 2-dehydro-3-deoxy-D-gluconate + H2O
- CutA, Glyceraldehyde dehydrogenase large chain (COG1529; EC 1.2.99.8): BST96_RS17465 (WP_085759934.1, 767 aa)
  D-glyceraldehyde + A + H2O = (R)-glycerate + AH2 + H(+)
- CutC, Glyceraldehyde dehydrogenase small chain (COG2080; EC 1.2.99.8): BST96_RS17460 (WP_085759933.1, 152 aa)
  D-glyceraldehyde + A + H2O = (R)-glycerate + AH2 + H(+)
Not found in this genome: GntK (COG3265), GntF (COG1070), CutB (COG1319), GckA (COG2379), GarK (COG1929)
